Organism: Eragrostis curvula
Source: MapMan bin assignment (PLAZA 5.0)

Genes assigned to this bin (1):
- EJB05_45142

MapMan bin: Protein homeostasis > ubiquitin-proteasome system > membrane-associated protein degradation > ER-associated protein degradation (ERAD) > HRD1 E3 ubiquitin ligase complex > E3 ubiquitin ligase component HRD1
Identifier: 19.2.4.2.1.1
Parent bin: Protein homeostasis > ubiquitin-proteasome system > membrane-associated protein degradation > ER-associated protein degradation (ERAD) > HRD1 E3 ubiquitin ligase complex
